One subsystem of AGORA2 Mycobacterium avium 104, a genome-scale metabolic model of Mycobacterium avium 104, version 2.01: 17 reactions and 77 genes.
Reactions are grouped by the subsystem they have in other AGORA2 strains.

1. 5-Hydroxy-L-Tryptophan Decarboxy-Lyase, EC 4.1.1.28
   5-hydroxy-L-tryptophan + proton → Carbon dioxide + Serotonin  (cytoplasm)
   Genes: MAV_RS15940 or WP_011725407.1

2. serotonin O-methyltransferase
   5-Methyltetrahydrofolate + Serotonin ⇌ 5-Methoxytryptamine + proton + 5,6,7,8-Tetrahydrofolate  (cytoplasm)
   Genes: WP_009977507.1 or WP_023862302.1

3. 5-Hydroxykynurenamine Decarboxy-Lyase, EC 4.1.1.28
   5-hydroxykynurenine + proton → 5-Hydroxykynurenamine + Carbon dioxide  (cytoplasm)
   Genes: WP_011725407.1 or MAV_RS15940

4. Acetyl Coenzyme A C-Acetyltransferase, EC 2.3.1.9
   2 Acetyl-CoA ⇌ Acetoacetyl-CoA + Coenzyme A  (cytoplasm)
   Genes: MAV_RS04690 or MAV_RS05740 or MAV_RS12330 or MAV_RS08935 or MAV_RS10150 or MAV_RS06125 or MAV_RS02910 or MAV_RS24320 or WP_033722482.1 or MAV_RS23620 or MAV_RS17630 or MAV_RS04355 or MAV_RS12890 or MAV_RS12340 or MAV_RS07525 or MAV_RS04405 or WP_009953823.1 or MAV_RS08925 or MAV_RS20085 or MAV_RS07385 or WP_003875679.1 or MAV_RS08925 or MAV_RS07525 or WP_009975099.1 or WP_011724399.1 or WP_003878513.1 or MAV_RS13595 or WP_009974781.1 or WP_023860761.1 or MAV_RS02295 or WP_011723924.1 or WP_011724890.1 or MAV_RS12515 or WP_003875700.1 or WP_011724899.1 or WP_009975800.1 or WP_011725935.1 or MAV_RS10150 or MAV_RS09160 or MAV_RS06125 or WP_011723879.1 or MAV_RS24375 or MAV_RS06405 or WP_009976361.1 or MAV_RS12890 or WP_011725094.1 or WP_011724213.1 or WP_003872701.1 or MAV_RS05150 or MAV_RS20085 or WP_011724985.1 or WP_011726441.1 or WP_011724381.1 or MAV_RS07385 or WP_011726443.1 or WP_009975768.1 or WP_003876232.1 or MAV_RS05740 or WP_011723676.1 or MAV_RS12330 or MAV_RS02910 or WP_011723833.1 or WP_011726431.1 or MAV_RS23620 or MAV_RS04355 or MAV_RS24320

5. 2-Aminomuconate Reductase, EC 1.5.1.-
   2-aminomuconate(2-) + Water + proton + Nicotinamide adenine dinucleotide phosphate - reduced → 2-oxoadipate(2-) + Nicotinamide adenine dinucleotide phosphate + Ammonium  (cytoplasm)
   Genes: WP_009975529.1

6. anthranilate synthase, EC 4.1.3.27
   chorismate + L-glutamine → anthranilate + L-glutamate + proton + Pyruvate  (cytoplasm)
   Genes: (MAV_RS15165 and MAV_RS00090) or MAV_RS01660 or WP_011723498.1

7. anthranilate phosphoribosyltransferase, EC 2.4.2.18
   anthranilate + 5-Phospho-alpha-D-ribose 1-diphosphate → Diphosphate + N-(5-Phospho-D-ribosyl)anthranilate  (cytoplasm)

8. phosphoribosylanthranilate isomerase, EC 5.3.1.24
   N-(5-Phospho-D-ribosyl)anthranilate ⇌ 1-(2-Carboxyphenylamino)-1-deoxy-D-ribulose 5-phosphate  (cytoplasm)

9. indole-3-glycerol-phosphate synthase, EC 4.1.1.48
   1-(2-Carboxyphenylamino)-1-deoxy-D-ribulose 5-phosphate + proton → C-(3-Indolyl)-glycerol 3-phosphate + Carbon dioxide + Water  (cytoplasm)
   Genes: MAV_RS15155

10. tryptophan synthase (indoleglycerol phosphate), EC 4.2.1.20
   C-(3-Indolyl)-glycerol 3-phosphate + L-serine → Glyceraldehyde 3-phosphate + Water + L-tryptophan  (cytoplasm)
   Genes: (MAV_RS15150 and MAV_RS15145) or MAV_RS22270

11. (1S,2R)-1-C-(indol-3-yl)glycerol 3-phosphate, EC 4.2.1.20
   C-(3-Indolyl)-glycerol 3-phosphate ⇌ Glyceraldehyde 3-phosphate + Indole  (cytoplasm)
   Genes: (MAV_RS15150 and MAV_RS15145) or MAV_RS22270

12. tryptophan synthase (indole), EC 4.2.1.122, 4.2.1.20
   Indole + L-serine → Water + L-tryptophan  (cytoplasm)
   Genes: (MAV_RS15145 and MAV_RS15150) or MAV_RS22270

13. L-Tryptophan Decarboxy-Lyase, EC 4.1.1.28
   proton + L-tryptophan → Carbon dioxide + Tryptamine  (cytoplasm)
   Genes: WP_011725407.1 or MAV_RS15940

14. anthranilate synthase 2, EC 4.1.3.27
   chorismate + Ammonium → anthranilate + Water + proton + Pyruvate  (cytoplasm)
   Genes: (MAV_RS15165 and MAV_RS00090) or MAV_RS01660 or WP_011723498.1

15. 5-(2-Formylethyl)-4,6-dihydroxypicolinate: NADP+ Oxidoreductase
   5-(beta-Formylethyl)-4,6-dihydroxypicolinate + Water + Nicotinamide adenine dinucleotide phosphate ⇌ 5-(beta-Carboxyethyl)-4,6-dihydroxypicolinate + 2 proton + Nicotinamide adenine dinucleotide phosphate - reduced  (cytoplasm)
   Genes: WP_011723527.1 or MAV_RS01895

16. 5-(2-Formylethyl)-4,6-dihydroxypicolinate: NAD+ Oxidoreductase
   5-(beta-Formylethyl)-4,6-dihydroxypicolinate + Water + Nicotinamide adenine dinucleotide ⇌ 5-(beta-Carboxyethyl)-4,6-dihydroxypicolinate + 2 proton + Nicotinamide adenine dinucleotide - reduced  (cytoplasm)
   Genes: WP_011723527.1 or MAV_RS01895

17. Catalase, EC 1.11.1.6
   2 3-hydroxyanthranilate + 4 O2 → Cinnavalininate + 2 Hydrogen peroxide + 4 proton + 2 superoxide  (cytoplasm)
   Genes: WP_011725516.1 or MAV_RS23675 or WP_011726337.1 or WP_031343697.1 or MAV_RS23670 or MAV_RS16850 or WP_011726338.1 or MAV_RS13130 or MAV_RS19510

Subsystem: Tryptophan metabolism